K4D1U9
Organism: Solanum lycopersicum

Receptors in cell-cell communication lists:
K4C985: listed by PlantPhoneDB; from orthologs
K4DAR0: listed by PlantPhoneDB; from orthologs